AGORA2 Photobacterium leiognathi subsp mandapamensis svers11: Galactose metabolism
Organism: Photobacterium leiognathi subsp mandapamensis svers11
6 reactions and 10 genes.
Reactions are grouped by the subsystem they have in other AGORA2 strains.

- ATP + D-Galactose → ADP + D-galactopyranose 1-phosphate + H+ in the cytoplasm. Galactokinase (EC 2.7.1.6), encoded by Photobacterium_leiognathi_subsp_mandapamensis_svers11__.RAST.CDS.2755.
- D-galactopyranose 1-phosphate + H+ + UTP ⇌ Diphosphate + UDP-D-galactose(2-) in the cytoplasm. Galactose-1-Phosphate Uridylyltransferase (EC 2.7.7.10, 2.7.7.64), encoded by Photobacterium_leiognathi_subsp_mandapamensis_svers11__.RAST.CDS.2756.
- UDPglucose ⇌ UDP-D-galactose(2-) in the cytoplasm. UDPglucose 4-Epimerase (EC 5.1.3.2), encoded by Photobacterium_leiognathi_subsp_mandapamensis_svers11__.RAST.CDS.3486 or Photobacterium_leiognathi_subsp_mandapamensis_svers11__.RAST.CDS.2757 or Photobacterium_leiognathi_subsp_mandapamensis_svers11__.RAST.CDS.1847 or Photobacterium_leiognathi_subsp_mandapamensis_svers11__.RAST.CDS.3158.
- D-galactopyranose 1-phosphate + UDPglucose ⇌ D-Glucose 1-phosphate + UDP-D-galactose(2-) in the cytoplasm. UDPglucose-Hexose-1-Phosphate Uridylyltransferase (EC 2.7.7.12), no gene assigned.
- D-Glucose 1-phosphate + H+ + UTP ⇌ Diphosphate + UDPglucose in the cytoplasm. UTP-Glucose-1-Phosphate Uridylyltransferase (EC 2.7.7.9), encoded by Photobacterium_leiognathi_subsp_mandapamensis_svers11__.RAST.CDS.1679 or Photobacterium_leiognathi_subsp_mandapamensis_svers11__.RAST.CDS.1840 or Photobacterium_leiognathi_subsp_mandapamensis_svers11__.RAST.CDS.1604.
- D-Tagatose 1,6-biphosphate ⇌ Dihydroxyacetone phosphate + Glyceraldehyde 3-phosphate in the cytoplasm. Tagatose-bisphosphate aldolase (EC 4.1.2.40), encoded by Photobacterium_leiognathi_subsp_mandapamensis_svers11__.RAST.CDS.2589.

Genes: Photobacterium_leiognathi_subsp_mandapamensis_svers11__.RAST.CDS.2755, Photobacterium_leiognathi_subsp_mandapamensis_svers11__.RAST.CDS.2756, Photobacterium_leiognathi_subsp_mandapamensis_svers11__.RAST.CDS.1679, Photobacterium_leiognathi_subsp_mandapamensis_svers11__.RAST.CDS.1840, Photobacterium_leiognathi_subsp_mandapamensis_svers11__.RAST.CDS.1604, Photobacterium_leiognathi_subsp_mandapamensis_svers11__.RAST.CDS.2589, Photobacterium_leiognathi_subsp_mandapamensis_svers11__.RAST.CDS.3486, Photobacterium_leiognathi_subsp_mandapamensis_svers11__.RAST.CDS.2757, Photobacterium_leiognathi_subsp_mandapamensis_svers11__.RAST.CDS.1847, Photobacterium_leiognathi_subsp_mandapamensis_svers11__.RAST.CDS.3158